Organism: Zea mays
Source: MapMan bin assignment (PLAZA 5.0)

Genes assigned to this bin (1):
- LOC100278013 (uncharacterized LOC100278013)

MapMan bin: RNA processing > RNA 3'-end processing > snRNA maturation > DSP snRNA processing complex > component DSP1
Identifier: 16.3.2.1.1
Parent bin: RNA processing > RNA 3'-end processing > snRNA maturation > DSP snRNA processing complex
